# Citrate cycle (TCA cycle) - Streptococcus alactolyticus
KEGG pathway sacy00020
Organism: Streptococcus alactolyticus (Prokaryotes > Bacteria > Bacilli > Streptococcus)
Projected from a reference pathway through KEGG orthologs, so not all of it need apply to this organism.
Class: Metabolism > Carbohydrate metabolism

The citrate cycle (TCA cycle, Krebs cycle) is an important aerobic pathway for the final steps of the oxidation of carbohydrates and fatty acids. The cycle starts with acetyl-CoA, the activated form of acetate, derived from glycolysis and pyruvate oxidation for carbohydrates and from beta oxidation of fatty acids. The two-carbon acetyl group in acetyl-CoA is transferred to the four-carbon compound of oxaloacetate to form the six-carbon compound of citrate. In a series of reactions two carbons in citrate are oxidized to CO2 and the reaction pathway supplies NADH for use in the oxidative phosphorylation and other metabolic processes. The pathway also supplies important precursor metabolites including 2-oxoglutarate. At the end of the cycle the remaining four-carbon part is transformed back to oxaloacetate. According to the genome sequence data, many organisms seem to lack genes for the full cycle, but contain genes for specific segments.

Citrate cycle, first carbon oxidation, oxaloacetate => 2-oxoglutarate (module M00010, complete in this genome)
1. Oxaloacetate + Acetyl-CoA <=> Citrate. Citrate + CoA <=> Acetyl-CoA + H2O + Oxaloacetate (R00351, EC 2.3.3.1). Catalysed by citrate synthase: O6R09_02995.
2. Citrate <=> Isocitrate. Citrate <=> cis-Aconitate + H2O (R01325, EC 4.2.1.3). Catalysed by aconitate hydratase: acnA (O6R09_02990). Then: Isocitrate <=> cis-Aconitate + H2O (R01900, EC 4.2.1.3). Catalysed by aconitate hydratase: acnA. Alternatively: Citrate <=> Isocitrate (R01324, EC 4.2.1.3). Catalysed by aconitate hydratase: acnA.
3. Isocitrate => 2-Oxoglutarate. Isocitrate + NADP+ <=> Oxalosuccinate + NADPH + H+ (R01899, EC 1.1.1.42). Catalysed by isocitrate dehydrogenase: icd (O6R09_03000). Then: Oxalosuccinate <=> 2-Oxoglutarate + CO2 (R00268, EC 1.1.1.42). Catalysed by isocitrate dehydrogenase: icd. Alternatively: Isocitrate + NADP+ <=> 2-Oxoglutarate + CO2 + NADPH + H+ (R00267, EC 1.1.1.42). Catalysed by isocitrate dehydrogenase: icd.

Pyruvate oxidation, pyruvate => acetyl-CoA (module M00307, complete in this genome)
1. Pyruvate + Thiamin diphosphate => 2-(alpha-Hydroxyethyl)thiamine diphosphate. Pyruvate + Thiamin diphosphate <=> 2-(alpha-Hydroxyethyl)thiamine diphosphate + CO2 (R00014, EC 1.2.4.1). Catalysed by pyruvate dehydrogenase E1 component subunit alpha: O6R09_03570; pyruvate dehydrogenase E1 component subunit beta: O6R09_03575.
2. 2-(alpha-Hydroxyethyl)thiamine diphosphate + Enzyme N6-(lipoyl)lysine <=> [Dihydrolipoyllysine-residue acetyltransferase] S-acetyldihydrolipoyllysine + Thiamin diphosphate (R03270, EC 1.2.4.1). Catalysed by pyruvate dehydrogenase E1 component subunit alpha: O6R09_03570; pyruvate dehydrogenase E1 component subunit beta: O6R09_03575.
3. [Dihydrolipoyllysine-residue acetyltransferase] S-acetyldihydrolipoyllysine <=> Acetyl-CoA + Enzyme N6-(dihydrolipoyl)lysine. Acetyl-CoA + Enzyme N6-(dihydrolipoyl)lysine <=> CoA + [Dihydrolipoyllysine-residue acetyltransferase] S-acetyldihydrolipoyllysine (R02569, EC 2.3.1.12). Catalysed by pyruvate dehydrogenase E2 component (dihydrolipoyllysine-residue acetyltransferase): O6R09_03580.
Alternative to steps 1-3: Pyruvate => Acetyl-CoA. Pyruvate + CoA + NAD+ <=> Acetyl-CoA + CO2 + NADH + H+ (R00209, EC 1.2.1.104). Catalysed by pyruvate dehydrogenase E1 component subunit alpha: O6R09_03570; pyruvate dehydrogenase E1 component subunit beta: O6R09_03575; dihydrolipoyl dehydrogenase: lpdA (O6R09_03585); pyruvate dehydrogenase E2 component (dihydrolipoyllysine-residue acetyltransferase): O6R09_03580.
4. Enzyme N6-(dihydrolipoyl)lysine <=> Enzyme N6-(lipoyl)lysine. Enzyme N6-(dihydrolipoyl)lysine + NAD+ <=> Enzyme N6-(lipoyl)lysine + NADH + H+ (R07618, EC 1.8.1.4). Catalysed by dihydrolipoyl dehydrogenase: lpdA.

Further reactions
Oxaloacetate => Phosphoenolpyruvate. ATP + Oxaloacetate <=> ADP + Phosphoenolpyruvate + CO2 (R00341, EC 4.1.1.49). Catalysed by phosphoenolpyruvate carboxykinase (ATP): O6R09_03025.

Modules complete in this genome
Citrate cycle, first carbon oxidation, oxaloacetate => 2-oxoglutarate (M00010)
Pyruvate oxidation, pyruvate => acetyl-CoA (M00307)
